# Protein translocation > mitochondrion > outer mitochondrion membrane TOM translocation system > channel-forming component Tom40

Organism: Spirodela polyrhiza
Source: MapMan bin assignment (MapMan store resource 545)

Genes assigned to this bin (1):
- spipo1g0017500

Identifier: 23.2.1.1
Parent bin: Protein translocation > mitochondrion > outer mitochondrion membrane TOM translocation system
